Pathway: Retrograde endocannabinoid signaling - Sorex araneus (European shrew)
KEGG pathway sara04723
Organism: Sorex araneus (European shrew) (Eukaryotes > Animals > Mammals > Eulipotyphla)
Projected from a reference pathway through KEGG orthologs, so not all of it need apply to this organism.
Class: Organismal Systems > Nervous system

## Interactions and regulation (reference wiring, genes placed by orthology)
  Key: -> activation, -| inhibition, => induced expression, =| repressed expression, --- binding, -+- dissociation, ..> indirect effect, -/- lost interaction, ... state change.
  L-Glutamate -> GRIA1 group (GRIA1, GRIA2, GRIA3, GRIA4); GRM1/GRM5
  GRM1/GRM5 -> GNAQ
  GNAQ -> PLCB4 group (PLCB4, PLCB1, PLCB2, PLCB3)
  PLCB4 group -> Diacylglycerol
  Diacylglycerol -> PRKCA/PRKCB/PRKCG
  D-myo-Inositol 1,4,5-trisphosphate -> ITPR1/ITPR2/ITPR3
  Calcium cation -> PRKCA/PRKCB/PRKCG
  2-Arachidonoylglycerol -> CNR1
  CNR1 -> GNAI2 group (GNAI2, GNAI3, GNAI1, GNAO1, GNB1, GNB2, GNB3, GNB4, GNB5, GNG2, GNG3, GNG11, GNG13, GNGT1, 101545200 [GNAI], 101555708 [GNAO])
  GNAI2 group -> KCNJ3 group (KCNJ3, KCNJ6, KCNJ9, KCNJ5); MAPK1 group (MAPK1, MAPK3, MAPK10, MAPK8, MAPK9, MAPK14, MAPK13, MAPK12, MAPK11, 101541587 [ERK])
  GNAI2 group -| CACNA1A/CACNA1B; ADCY1 group (ADCY1, ADCY2, ADCY3, ADCY4, ADCY5, ADCY6, ADCY7, ADCY8, ADCY9)
  Anandamide -> CNR1
  ADCY1 group -> 3',5'-Cyclic AMP
  3',5'-Cyclic AMP -> PRKACB group (PRKACB, PRKACA, 101546696 [PKA], 101554719 [PKA])
  2-Arachidonoylglycerol is linked to CNR1 (relation type not given)
  CNR1 is linked to GNAI2 group (relation type not given)
  GNAI2 group is linked to ADCY1 group (relation type not given)
  ADCY1 group is linked to 3',5'-Cyclic AMP (relation type not given)
  3',5'-Cyclic AMP is linked to PRKACB group (relation type not given)
  PRKACB group -| NDUFV1 group (NDUFV1, NDUFV2, NDUFV3, NDUFA2, NDUFA3, COXFA4, NDUFA5, NDUFA6, NDUFA7, NDUFA8, NDUFA9, NDUFA10, NDUFAB1, NDUFA11, NDUFA12, NDUFA13, NDUFB1, NDUFB2, NDUFB3, NDUFB4, NDUFB5, NDUFB6, NDUFB7, NDUFB8, NDUFB9, NDUFB10, NDUFB11, NDUFS1, NDUFS2, NDUFS3, NDUFS4, NDUFS5, NDUFS6, NDUFS7, NDUFS8, NDUFC1, NDUFC2, 101554385 [NDUFA5], 105943548 [NDUFA6], 101537479 [NDUFB5], 101541168 [NDUFS6])
  Anandamide is linked to CNR1 (relation type not given)

## Genes
  MGLL (101549443): monoglyceride lipase [K01054; EC 3.1.1.23]
  PRKCA (101551961): protein kinase C alpha type [K02677; EC 2.7.11.13]
  NDUFS1 (101550285): NADH-ubiquinone oxidoreductase 75 kDa subunit, mitochondrial isoform X1 [K03934; EC 7.1.1.2]
  NDUFS2 (101558708): NADH dehydrogenase [ubiquinone] iron-sulfur protein 2, mitochondrial [K03935; EC 7.1.1.2]
  NDUFS3 (101550024): NADH dehydrogenase [ubiquinone] iron-sulfur protein 3, mitochondrial [K03936; EC 7.1.1.2]
  NDUFS4 (101552276): NADH dehydrogenase [ubiquinone] iron-sulfur protein 4, mitochondrial [K03937]
  NDUFS5 (101551320): NADH dehydrogenase [ubiquinone] iron-sulfur protein 5 [K03938]
  NDUFS6 (101540006): NADH dehydrogenase [ubiquinone] iron-sulfur protein 6, mitochondrial [K03939]
  101541168: NADH dehydrogenase [ubiquinone] iron-sulfur protein 6, mitochondrial-like [K03939]
  NDUFS7 (101559074): NADH dehydrogenase [ubiquinone] iron-sulfur protein 7, mitochondrial [K03940; EC 7.1.1.2]
  NDUFS8 (101553637): NADH dehydrogenase [ubiquinone] iron-sulfur protein 8, mitochondrial [K03941; EC 7.1.1.2]
  NDUFV1 (101552131): NADH dehydrogenase [ubiquinone] flavoprotein 1, mitochondrial isoform X1 [K03942; EC 7.1.1.2]
  NDUFV2 (101558520): NADH dehydrogenase [ubiquinone] flavoprotein 2, mitochondrial [K03943; EC 7.1.1.2]
  NDUFV3 (101540968): NADH dehydrogenase (ubiquinone) flavoprotein 3 [K03944]
  NDUFA2 (101551755): NADH dehydrogenase [ubiquinone] 1 alpha subcomplex subunit 2 [K03946]
  NDUFA3 (101543334): NADH dehydrogenase [ubiquinone] 1 alpha subcomplex subunit 3 [K03947]
  COXFA4 (101544921): cytochrome c oxidase subunit NDUFA4 [K03948]
  NDUFA5 (101545904): NADH dehydrogenase [ubiquinone] 1 alpha subcomplex subunit 5 isoform X1 [K03949]
  101554385: NADH dehydrogenase [ubiquinone] 1 alpha subcomplex subunit 5-like isoform X1 [K03949]
  NDUFA6 (101546024): NADH dehydrogenase [ubiquinone] 1 alpha subcomplex subunit 6 [K03950]
  105943548: NADH dehydrogenase [ubiquinone] 1 alpha subcomplex subunit 6-like [K03950]
  NDUFA7 (101553539): LOW QUALITY PROTEIN: NADH dehydrogenase [ubiquinone] 1 alpha subcomplex subunit 7 [K03951]
  NDUFA8 (101550865): NADH dehydrogenase [ubiquinone] 1 alpha subcomplex subunit 8 [K03952]
  NDUFA9 (101542674): NADH dehydrogenase [ubiquinone] 1 alpha subcomplex subunit 9, mitochondrial [K03953]
  NDUFA10 (101544570): NADH dehydrogenase [ubiquinone] 1 alpha subcomplex subunit 10, mitochondrial [K03954]
  NDUFAB1 (101552611): acyl carrier protein, mitochondrial [K03955]
  NDUFA11 (101547468): NADH dehydrogenase [ubiquinone] 1 alpha subcomplex subunit 11-like [K03956]
  NDUFA11 (101549676): NADH dehydrogenase [ubiquinone] 1 alpha subcomplex subunit 11 [K03956]
  NDUFB1 (101548133): NADH dehydrogenase [ubiquinone] 1 beta subcomplex subunit 1 [K03957]
  NDUFB2 (101550944): NADH dehydrogenase [ubiquinone] 1 beta subcomplex subunit 2, mitochondrial [K03958]
  NDUFB3 (101542801): NADH dehydrogenase [ubiquinone] 1 beta subcomplex subunit 3 [K03959]
  NDUFB4 (101558498): NADH dehydrogenase [ubiquinone] 1 beta subcomplex subunit 4 [K03960]
  101537479: LOW QUALITY PROTEIN: NADH dehydrogenase [ubiquinone] 1 beta subcomplex subunit 5, mitochondrial-like [K03961]
  NDUFB5 (101550923): NADH dehydrogenase [ubiquinone] 1 beta subcomplex subunit 5, mitochondrial [K03961]
  NDUFB6 (101542269): NADH dehydrogenase [ubiquinone] 1 beta subcomplex subunit 6 isoform X1 [K03962]
  NDUFB7 (101542877): NADH dehydrogenase [ubiquinone] 1 beta subcomplex subunit 7 [K03963]
  NDUFB8 (101544724): NADH dehydrogenase [ubiquinone] 1 beta subcomplex subunit 8, mitochondrial [K03964]
  NDUFB9 (101556879): NADH dehydrogenase [ubiquinone] 1 beta subcomplex subunit 9 [K03965]
  NDUFB10 (101544144): NADH dehydrogenase [ubiquinone] 1 beta subcomplex subunit 10 [K03966]
  NDUFC1 (101552172): NADH dehydrogenase [ubiquinone] 1 subunit C1, mitochondrial [K03967]
  NDUFC2 (101538589): NADH dehydrogenase [ubiquinone] 1 subunit C2 [K03968]
  CNR1 (101542390): cannabinoid receptor 1 [K04277]
  CACNA1A (101538128): voltage-dependent P/Q-type calcium channel subunit alpha-1A [K04344]
  PRKACB (101539926): cAMP-dependent protein kinase catalytic subunit beta isoform X1 [K04345; EC 2.7.11.11]
  101546696: protein kinase A [K04345; EC 2.7.11.11]
  101554719: protein kinase A [K04345; EC 2.7.11.11]
  PRKACA (101555578): cAMP-dependent protein kinase catalytic subunit alpha isoform X1 [K04345; EC 2.7.11.11]
  101541587: mitogen-activated protein kinase 1-like [K04371; EC 2.7.11.24]
  MAPK1 (101545848): mitogen-activated protein kinase 1 isoform X1 [K04371; EC 2.7.11.24]
  MAPK3 (101559341): mitogen-activated protein kinase 3 isoform X1 [K04371; EC 2.7.11.24]
  MAPK10 (101538553): mitogen-activated protein kinase 10 isoform X1 [K04440; EC 2.7.11.24]
  MAPK8 (101556063): mitogen-activated protein kinase 8 isoform X1 [K04440; EC 2.7.11.24]
  MAPK9 (101556557): mitogen-activated protein kinase 9 isoform X1 [K04440; EC 2.7.11.24]
  MAPK14 (101536977): mitogen-activated protein kinase 14 isoform X1 [K04441; EC 2.7.11.24]
  MAPK13 (101537598): mitogen-activated protein kinase 13 [K04441; EC 2.7.11.24]
  MAPK12 (101545321): mitogen-activated protein kinase 12 [K04441; EC 2.7.11.24]
  MAPK11 (101554044): mitogen-activated protein kinase 11 [K04441; EC 2.7.11.24]
  GNAO1 (101546592): guanine nucleotide-binding protein G(o) subunit alpha isoform X3 [K04534]
  101555708: guanine nucleotide-binding protein G(o) subunit alpha [K04534]
  GNB1 (101542668): guanine nucleotide-binding protein G(I)/G(S)/G(T) subunit beta-1 isoform X1 [K04536]
  GNB2 (101556740): guanine nucleotide-binding protein G(I)/G(S)/G(T) subunit beta-2 [K04537]
  GNB4 (101556046): guanine nucleotide-binding protein subunit beta-4 [K04538]
  GNB5 (101542101): guanine nucleotide-binding protein subunit beta-5 [K04539]
  GNG3 (101539394): guanine nucleotide-binding protein G(I)/G(S)/G(O) subunit gamma-3 [K04540]
  GNG11 (101558836): guanine nucleotide-binding protein G(I)/G(S)/G(O) subunit gamma-11 [K04546]
  GNG13 (101548469): guanine nucleotide-binding protein G(I)/G(S)/G(O) subunit gamma-13 [K04547]
  GNGT1 (101558565): guanine nucleotide-binding protein G(T) subunit gamma-T1 [K04548]
  GRM1 (101542044): metabotropic glutamate receptor 1 isoform X1 [K04603]
  GRM5 (101558999): metabotropic glutamate receptor 5 isoform X1 [K04604]
  GNAI2 (101538556): guanine nucleotide-binding protein G(i) subunit alpha-2 [K04630]
  GNAI3 (101544375): guanine nucleotide-binding protein G(k) subunit alpha [K04630]
  101545200: guanine nucleotide-binding protein G(i) subunit alpha-like [K04630]
  GNAI1 (101545636): guanine nucleotide-binding protein G(i) subunit alpha-1 [K04630]
  GNAQ (101557809): guanine nucleotide-binding protein G(q) subunit alpha [K04634]
  CACNA1B (101553272): voltage-dependent N-type calcium channel subunit alpha-1B [K04849]
  CACNA1C (101557862): voltage-dependent L-type calcium channel subunit alpha-1C isoform X3 [K04850]
  CACNA1D (101546311): voltage-dependent L-type calcium channel subunit alpha-1D isoform X1 [K04851]
  CACNA1F (101548753): voltage-dependent L-type calcium channel subunit alpha-1F isoform X1 [K04853]
  CACNA1S (101543389): voltage-dependent L-type calcium channel subunit alpha-1S [K04857]
  ITPR1 (101556467): inositol 1,4,5-trisphosphate receptor type 1 isoform X1 [K04958]
  ITPR2 (101556630): inositol 1,4,5-trisphosphate receptor type 2 [K04959]
  ITPR3 (101555935): inositol 1,4,5-trisphosphate receptor type 3 [K04960]
  KCNJ3 (101553131): G protein-activated inward rectifier potassium channel 1 isoform X1 [K04997]
  KCNJ5 (101554058): potassium inwardly-rectifying channel subfamily J member 5 [K04999]
  KCNJ6 (101538384): potassium inwardly-rectifying channel subfamily J member 6 [K05000]
  KCNJ9 (101541190): potassium inwardly-rectifying channel subfamily J member 9 [K05002]
  GABRA5 (101537058): gamma-aminobutyric acid receptor subunit alpha [K05175]
  GABRA3 (101544597): gamma-aminobutyric acid receptor subunit alpha [K05175]
  GABRA1 (101545495): gamma-aminobutyric acid receptor subunit alpha [K05175]
  GABRA6 (101545760): gamma-aminobutyric acid receptor subunit alpha [K05175]
  GABRA4 (101551656): gamma-aminobutyric acid receptor subunit alpha [K05175]
  GABRA2 (101551919): gamma-aminobutyric acid receptor subunit alpha [K05175]
  GABRB3 (101541641): gamma-aminobutyric acid receptor subunit beta [K05181]
  GABRB1 (101543818): gamma-aminobutyric acid receptor subunit beta [K05181]
  GABRB2 (101546028): gamma-aminobutyric acid receptor subunit beta [K05181]
  GABRD (101556877): gamma-aminobutyric acid receptor subunit delta [K05184]
  GABRE (101553939): gamma-aminobutyric acid receptor subunit epsilon [K05185]
  GABRG3 (101537498): gamma-aminobutyric acid receptor subunit gamma [K05186]
  GABRG2 (101545064): gamma-aminobutyric acid receptor subunit gamma [K05186]
  GABRG1 (101552181): gamma-aminobutyric acid receptor subunit gamma [K05186]
  GABRP (101551310): gamma-aminobutyric acid receptor subunit pi [K05189]
  GABRR1 (101543733): gamma-aminobutyric acid receptor subunit rho [K05190]
  GABRR2 (101544243): gamma-aminobutyric acid receptor subunit rho [K05190]
  GABRQ (101553149): gamma-aminobutyric acid receptor subunit theta [K05192]
  GRIA1 (101553613): glutamate receptor 1 [K05197]
  GRIA2 (101537905): glutamate receptor 2 isoform X1 [K05198]
  GRIA3 (101548384): glutamate receptor 3 isoform X1 [K05199]
  GRIA4 (101543100): glutamate receptor 4 isoform X1 [K05200]
  PLCB4 (101546811): 1-phosphatidylinositol 4,5-bisphosphate phosphodiesterase beta-4 isoform X1 [K05858; EC 3.1.4.11]
  PLCB1 (101547690): 1-phosphatidylinositol 4,5-bisphosphate phosphodiesterase beta-1 isoform X1 [K05858; EC 3.1.4.11]
  PLCB2 (101551223): 1-phosphatidylinositol 4,5-bisphosphate phosphodiesterase beta-2 [K05858; EC 3.1.4.11]
  PLCB3 (101559179): 1-phosphatidylinositol 4,5-bisphosphate phosphodiesterase beta-3 [K05858; EC 3.1.4.11]
  GNB3 (101547419): guanine nucleotide-binding protein G(I)/G(S)/G(T) subunit beta-3 [K07825]
  GNG2 (101537346): guanine nucleotide-binding protein G(I)/G(S)/G(O) subunit gamma-2 [K07826]
  ADCY1 (101557843): adenylate cyclase type 1 [K08041; EC 4.6.1.1]
  ADCY2 (101539413): LOW QUALITY PROTEIN: adenylate cyclase type 2 [K08042; EC 4.6.1.1]
  ADCY3 (101547055): adenylate cyclase type 3 [K08043; EC 4.6.1.1]
  ADCY4 (101539776): adenylate cyclase type 4 [K08044; EC 4.6.1.1]
  ADCY5 (101551819): adenylate cyclase type 5 [K08045; EC 4.6.1.1]
  ADCY6 (101549131): adenylate cyclase type 6 [K08046; EC 4.6.1.1]
  ADCY7 (101543858): adenylate cyclase type 7 [K08047; EC 4.6.1.1]
  ADCY8 (101550559): adenylate cyclase type 8 isoform X1 [K08048; EC 4.6.1.1]
  ADCY9 (101551730): adenylate cyclase type 9 [K08049; EC 4.6.1.1]
  NDUFB11 (101546564): NADH dehydrogenase [ubiquinone] 1 beta subcomplex subunit 11, mitochondrial [K11351]
  NDUFA12 (101546611): NADH dehydrogenase [ubiquinone] 1 alpha subcomplex subunit 12 [K11352]
  NDUFA13 (101558634): LOW QUALITY PROTEIN: NADH dehydrogenase [ubiquinone] 1 alpha subcomplex subunit 13 [K11353]
  PTGS2 (101543763): prostaglandin G/H synthase 2 [K11987; EC 1.14.99.1]
  SLC17A8 (101538775): vesicular glutamate transporter 3 [K12302]
  SLC17A7 (101544639): vesicular glutamate transporter 1 [K12302]
  SLC17A6 (101551115): vesicular glutamate transporter 2 [K12302]
  ABHD6 (101558632): monoacylglycerol lipase ABHD6 [K13700; EC 3.1.1.23]
  DAGLA (101539553): sn1-specific diacylglycerol lipase [K13806; EC 3.1.1.116]
  DAGLB (101557644): sn1-specific diacylglycerol lipase [K13806; EC 3.1.1.116]
  NAPEPLD (101542910): N-acyl-phosphatidylethanolamine-hydrolysing phospholipase D [K13985; EC 3.1.4.54]
  SLC32A1 (101547695): solute carrier family 32 (vesicular inhibitory amino acid transporter) [K15015]
  RIMS1 (101545305): regulating synaptic membrane exocytosis protein 1 isoform X1 [K15291]
  101548936: fatty acid amide hydrolase [K15528; EC 3.5.1.99]
  FAAH (101552415): fatty acid amide hydrolase [K15528; EC 3.5.1.99]
  PRKCB (101547658): protein kinase C beta type isoform X2 [K19662; EC 2.7.11.13]
  PRKCG (101539279): protein kinase C gamma type isoform X1 [K19663; EC 2.7.11.13]
